# External stimuli response > pathogen > defense mechanisms > systemic acquired resistance (SAR) > regulatory protein (CBP60/SARD)

Organism: Beta vulgaris subsp. vulgaris
Source: MapMan bin assignment (MapMan store resource 534)

Genes assigned to this bin (11):
bv3_063590_iwys bv4_076410_wwmd bv4_076420_xtmr bv4_076450_fddo bv4_076460_gaih bv4_076470_axjc bv4_076640_ucnj bv5_111120_khxa bv5_116330_cygp bv8_198710_frcp bv8_199830_hjkp

Identifier: 26.9.3.1.3
Parent bin: External stimuli response > pathogen > defense mechanisms > systemic acquired resistance (SAR)
